A KEGG organism pathway
Organism: 'Nostoc azollae' 0708 (Prokaryotes > Bacteria > Cyanobacteriota > Trichormus)
The steps and any description are KEGG's general ones. This genome's genes are matched to them by orthology.
Only part of this genome's gene assignments is listed here.

Reaction sequence 1 (genes listed for only part of it):
(1) Sulfur-carrier protein => Adenylyl-[sulfur-carrier protein]. Reaction R07459.
(2) Adenylyl-[sulfur-carrier protein] => Thiocarboxy-[sulfur-carrier protein]. Reaction R07461.
(3) New starting compound: L-Tyrosine => Iminoglycine. Reaction R10246.
(4) 1-Deoxy-D-xylulose 5-phosphate + Iminoglycine + Thiocarboxy-[sulfur-carrier protein] => 2-[(2R,5Z)-2-Carboxy-4-methylthiazol-5(2H)-ylidene]ethyl phosphate. 1-Deoxy-D-xylulose 5-phosphate + Iminoglycine + Thiocarboxy-[sulfur-carrier protein] <=> 2-[(2R,5Z)-2-Carboxy-4-methylthiazol-5(2H)-ylidene]ethyl phosphate + Sulfur-carrier protein + 2 H2O (R10247, EC 2.8.1.10). Catalysed by thiazole synthase: Aazo_4797.
(5) 2-[(2R,5Z)-2-Carboxy-4-methylthiazol-5(2H)-ylidene]ethyl phosphate => 2-(2-Carboxy-4-methylthiazol-5-yl)ethyl phosphate. Reaction R09977.
(6) New starting compound: Aminoimidazole ribotide => 4-Amino-2-methyl-5-(phosphooxymethyl)pyrimidine. Aminoimidazole ribotide + S-Adenosyl-L-methionine <=> 4-Amino-2-methyl-5-(phosphooxymethyl)pyrimidine + 5'-Deoxyadenosine + L-Methionine + Formate + CO (R03472, EC 4.1.99.17). Catalysed by phosphomethylpyrimidine synthase: Aazo_4020.
(7) 4-Amino-2-methyl-5-(phosphooxymethyl)pyrimidine => 4-Amino-5-hydroxymethyl-2-methylpyrimidine diphosphate. ATP + 4-Amino-2-methyl-5-(phosphooxymethyl)pyrimidine <=> ADP + 4-Amino-5-hydroxymethyl-2-methylpyrimidine diphosphate (R04509, EC 2.7.4.7). Catalysed by hydroxymethylpyrimidine/phosphomethylpyrimidine kinase: Aazo_0366.
(8) 4-Amino-5-hydroxymethyl-2-methylpyrimidine diphosphate + 2-(2-Carboxy-4-methylthiazol-5-yl)ethyl phosphate => Thiamin monophosphate. 4-Amino-5-hydroxymethyl-2-methylpyrimidine diphosphate + 2-(2-Carboxy-4-methylthiazol-5-yl)ethyl phosphate <=> Thiamin monophosphate + Diphosphate + CO2 (R10712, EC 2.5.1.3). Catalysed by thiamine-phosphate pyrophosphorylase: Aazo_3314.
(9) Thiamin monophosphate => Thiamin diphosphate. ATP + Thiamin monophosphate <=> ADP + Thiamin diphosphate (R00617, EC 2.7.4.16). Catalysed by thiamine-monophosphate kinase: Aazo_0812.

Reaction sequence 2 (genes listed for only part of it):
(1) 5-(2-Hydroxyethyl)-4-methylthiazole => 4-Methyl-5-(2-phosphooxyethyl)thiazole. Reaction R04448.
(2) New starting compound: 4-Amino-5-hydroxymethyl-2-methylpyrimidine => 4-Amino-2-methyl-5-(phosphooxymethyl)pyrimidine. ATP + 4-Amino-5-hydroxymethyl-2-methylpyrimidine <=> ADP + 4-Amino-2-methyl-5-(phosphooxymethyl)pyrimidine (R03471, EC 2.7.1.49). Catalysed by hydroxymethylpyrimidine/phosphomethylpyrimidine kinase: Aazo_0366.
(3) 4-Amino-2-methyl-5-(phosphooxymethyl)pyrimidine => 4-Amino-5-hydroxymethyl-2-methylpyrimidine diphosphate. Reaction R04509 (Aazo_0366), as in step 7 of reaction sequence 1.
(4) 4-Amino-5-hydroxymethyl-2-methylpyrimidine diphosphate + 4-Methyl-5-(2-phosphooxyethyl)thiazole => Thiamin monophosphate. 4-Amino-5-hydroxymethyl-2-methylpyrimidine diphosphate + 4-Methyl-5-(2-phosphooxyethyl)thiazole <=> Diphosphate + Thiamin monophosphate (R03223, EC 2.5.1.3). Catalysed by thiamine-phosphate pyrophosphorylase: Aazo_3314.

Further reactions:
- Thiamin monophosphate => Thiamine. Thiamin monophosphate + H2O <=> Thiamine + Orthophosphate (R02135, EC 3.1.3.100). Catalysed by ribosome biogenesis GTPase / thiamine phosphate phosphatase: Aazo_1982.
- Thiamin diphosphate => Thiamin monophosphate. Thiamin diphosphate + H2O <=> Thiamin monophosphate + Orthophosphate (R00615, EC 3.6.1.-). Catalysed by ribosome biogenesis GTPase / thiamine phosphate phosphatase: Aazo_1982.
- Thiamin diphosphate => Thiamin triphosphate. Thiamin diphosphate + ADP <=> Thiamin triphosphate + AMP (R11319, EC 2.7.4.3). Catalysed by adenylate kinase: Aazo_2578.
- D-Glyceraldehyde 3-phosphate + Pyruvate => 1-Deoxy-D-xylulose 5-phosphate. Pyruvate + D-Glyceraldehyde 3-phosphate <=> 1-Deoxy-D-xylulose 5-phosphate + CO2 (R05636, EC 2.2.1.7). Catalysed by 1-deoxy-D-xylulose-5-phosphate synthase: Aazo_4395.
- [Enzyme]-cysteine + L-Cysteine => [Enzyme]-S-sulfanylcysteine. [Enzyme]-cysteine + L-Cysteine <=> [Enzyme]-S-sulfanylcysteine + L-Alanine (R07460, EC 2.8.1.7). Catalysed by cysteine desulfurase: Aazo_3449.

The pathway described above: Thiamine metabolism - 'Nostoc azollae' 0708
KEGG pathway naz00730
Class: Metabolism > Metabolism of cofactors and vitamins
